Organism: Ensifer oleiphilus. Proteins placed by automatic annotation (unreviewed entries).

Sub-pathway: glycine from L-threonine
Step 1 of 2: L-threonine 3-dehydrogenase (EC 1.1.1.103). Genes: tdh (HT585_11060, A0A7Y6Q5F6)
  L-threonine + NAD(+) = (2S)-2-amino-3-oxobutanoate + NADH + H(+) [RHEA:13161]
Step 2 of 2: glycine C-acetyltransferase (EC 2.3.1.29). Genes: kbl (HT585_11065, A0A7Y6Q5E1)
  glycine + acetyl-CoA = (2S)-2-amino-3-oxobutanoate + CoA [RHEA:20736]

Pathway: L-threonine degradation via oxydo-reductase pathway (amino-acid degradation) in Ensifer oleiphilus.
